Organism: Streptoalloteichus hindustanus. Proteins placed by automatic annotation (unreviewed entries).

Member: glucose-1-phosphate adenylyltransferase (EC 2.7.7.27). Genes: glgC (SAMN05444320_108108, A0A1M5J3D0)
  alpha-D-glucose 1-phosphate + ATP + H(+) = ADP-alpha-D-glucose + diphosphate [RHEA:12120]
Other members. Genes: glgB (SAMN05444320_106148, A0A1M5GJI5)

Pathway: glycogen biosynthesis (glycan biosynthesis) in Streptoalloteichus hindustanus.
